A KEGG organism pathway
Organism: Fructilactobacillus carniphilus (Prokaryotes > Bacteria > Bacilli > Fructilactobacillus)
Projected from a reference pathway through KEGG orthologs, so not all of it need apply to this organism.
Only part of this genome's gene assignments is listed here.

Reaction sequence 1:
1. beta-D-Glucose 6-phosphate => D-Glucono-1,5-lactone 6-phosphate. beta-D-Glucose 6-phosphate + NADP+ <=> D-Glucono-1,5-lactone 6-phosphate + NADPH + H+ (R02736, EC 1.1.1.363, 1.1.1.49). Catalysed by glucose-6-phosphate 1-dehydrogenase: zwf (M3M37_05935). Alternatively: beta-D-Glucose 6-phosphate + NAD+ <=> D-Glucono-1,5-lactone 6-phosphate + NADH + H+ (R10907, EC 1.1.1.363). Catalysed by glucose-6-phosphate 1-dehydrogenase: zwf.
2. D-Glucono-1,5-lactone 6-phosphate => 6-Phospho-D-gluconate. D-Glucono-1,5-lactone 6-phosphate + H2O <=> 6-Phospho-D-gluconate (R02035, EC 3.1.1.31). Catalysed by 6-phosphogluconolactonase: M3M37_04050.
3. 6-Phospho-D-gluconate => D-Ribulose 5-phosphate. 6-Phospho-D-gluconate + NADP+ <=> D-Ribulose 5-phosphate + CO2 + NADPH + H+ (R01528, EC 1.1.1.44). Catalysed by 6-phosphogluconate dehydrogenase: gndA (M3M37_05940). Alternatively: 6-Phospho-D-gluconate + NAD+ <=> D-Ribulose 5-phosphate + CO2 + NADH + H+ (R10221, EC 1.1.1.343). Catalysed by 6-phosphogluconate dehydrogenase: gndA.

Reaction sequence 2 (genes listed for only part of it):
1. D-Fructose 6-phosphate <=> D-arabino-Hex-3-ulose 6-phosphate. D-arabino-Hex-3-ulose 6-phosphate <=> D-Fructose 6-phosphate (R05339, EC 5.3.1.27). Catalysed by 6-phospho-3-hexuloisomerase: M3M37_03820.
2. D-arabino-Hex-3-ulose 6-phosphate <=> D-Ribulose 5-phosphate. Reaction R05338.
3. D-Ribulose 5-phosphate <=> D-Ribose 5-phosphate. D-Ribose 5-phosphate <=> D-Ribulose 5-phosphate (R01056, EC 5.3.1.6). Catalysed by ribose 5-phosphate isomerase A: rpiA (M3M37_04495).

Further reactions:
- D-Ribulose 5-phosphate <=> D-Xylulose 5-phosphate (R01529, EC 5.1.3.1). Catalysed by ribulose-phosphate 3-epimerase: rpe (M3M37_02695).
- D-Fructose 1,6-bisphosphate <=> D-Glyceraldehyde 3-phosphate. D-Fructose 1,6-bisphosphate <=> Glycerone phosphate + D-Glyceraldehyde 3-phosphate (R01068, EC 4.1.2.13). Catalysed by fructose-bisphosphate aldolase, class II: M3M37_06035.
- D-Gluconic acid => 6-Phospho-D-gluconate. ATP + D-Gluconic acid <=> ADP + 6-Phospho-D-gluconate (R01737, EC 2.7.1.12). Catalysed by gluconokinase: gntK (M3M37_01000).
- D-Ribose <=> D-Ribose 5-phosphate. ATP + D-Ribose <=> ADP + D-Ribose 5-phosphate (R01051, EC 2.7.1.15). Catalysed by ribokinase: rbsK (M3M37_07355).
- beta-D-Glucose <=> D-Glucono-1,5-lactone. beta-D-Glucose + NAD+ <=> D-Glucono-1,5-lactone + NADH + H+ (R01520, EC 1.1.1.47). Catalysed by glucose 1-dehydrogenase: M3M37_05765.
- beta-D-Glucose <=> D-Glucono-1,5-lactone. beta-D-Glucose + NADP+ <=> D-Glucono-1,5-lactone + NADPH + H+ (R01521, EC 1.1.1.47). Catalysed by glucose 1-dehydrogenase: M3M37_05765.
- Deoxyribose <=> 2-Deoxy-D-ribose 5-phosphate. 2-Deoxy-D-ribose 5-phosphate + ADP <=> Deoxyribose + ATP (R02750, EC 2.7.1.15). Catalysed by ribokinase: rbsK.

This pathway is Pentose phosphate pathway - Fructilactobacillus carniphilus.
KEGG pathway fcp00030
Class: Metabolism > Carbohydrate metabolism

Modules complete in this genome:
- Pentose phosphate pathway, oxidative phase, glucose-6P => ribulose-5P (M00006)
- Pentose phosphate pathway, archaea, fructose-6P => ribose-5P (M00580)
